MapMan bin: Photosynthesis > photophosphorylation > photosystem I > assembly and maintenance > assembly factor (YCF4)
Species: Solanum lycopersicum
Database: MapMan bin assignment (MapMan store resource 539)
Identifier: 1.1.4.3.4
Parent bin: Photosynthesis > photophosphorylation > photosystem I > assembly and maintenance

Genes assigned to this bin (1):
- ycf4 (photosystem I assembly protein ycf4)
